Organism: Pleomassaria siparia CBS 279.74. Proteins placed by automatic annotation (unreviewed entries).

Member: ribonucleoside-diphosphate reductase (EC 1.17.4.1). Genes: K504DRAFT_504256 (A0A6G1K3Q6)
  a 2'-deoxyribonucleoside 5'-diphosphate + [thioredoxin]-disulfide + H2O = a ribonucleoside 5'-diphosphate + [thioredoxin]-dithiol [RHEA:23252]

Pathway: DNA replication (genetic information processing) in Pleomassaria siparia CBS 279.74.
